MapMan bin: Protein translocation > endoplasmic reticulum > co-translational insertion system
Species: Daucus carota
Database: MapMan bin assignment (PLAZA 5.0)
Identifier: 23.3.1
Parent bin: Protein translocation > endoplasmic reticulum
Child terms with annotated genes: Protein translocation > endoplasmic reticulum > co-translational insertion system > SRP (signal recognition particle) complex (9); Protein translocation > endoplasmic reticulum > co-translational insertion system > SRP (signal recognition particle) receptor complex (2); Protein translocation > endoplasmic reticulum > co-translational insertion system > Sec61 subcomplex (6); Protein translocation > endoplasmic reticulum > co-translational insertion system > accessory component Sec62 (1); Protein translocation > endoplasmic reticulum > co-translational insertion system > accessory component Sec63 (2); Protein translocation > endoplasmic reticulum > co-translational insertion system > accessory component TPR7 (1)

Protein translocation > endoplasmic reticulum > co-translational insertion system > SRP (signal recognition particle) complex (9):
- DCAR_021624
- DCAR_016350
- DCAR_028114
- DCAR_003034
- DCAR_028096
- DCAR_006510
- DCAR_012520
- DCAR_021625
- DCAR_025520

Protein translocation > endoplasmic reticulum > co-translational insertion system > SRP (signal recognition particle) receptor complex (2):
DCAR_001175 DCAR_010112

Protein translocation > endoplasmic reticulum > co-translational insertion system > Sec61 subcomplex (6):
- DCAR_005149
- DCAR_015104
- DCAR_015549
- DCAR_023872
- DCAR_027975
- DCAR_027976

Protein translocation > endoplasmic reticulum > co-translational insertion system > accessory component Sec62 (1):
- DCAR_030049

Protein translocation > endoplasmic reticulum > co-translational insertion system > accessory component Sec63 (2):
- DCAR_008897
- DCAR_020274

Protein translocation > endoplasmic reticulum > co-translational insertion system > accessory component TPR7 (1):
DCAR_012257
